A KEGG organism pathway
Organism: Kwoniella mangroviensis (Eukaryotes > Fungi > Basidiomycetes > Tremellomycetes)
Genes are placed on KEGG's reference pathway by orthology. The organism may not use every step.

[Reaction sequence 1]
1) IMP => N6-(1,2-Dicarboxyethyl)-AMP. GTP + IMP + L-Aspartate <=> GDP + Orthophosphate + N6-(1,2-Dicarboxyethyl)-AMP (R01135, EC 6.3.4.4). Catalysed by adenylosuccinate synthase: I203_106450 (30167538).
2) N6-(1,2-Dicarboxyethyl)-AMP => AMP. N6-(1,2-Dicarboxyethyl)-AMP <=> Fumarate + AMP (R01083, EC 4.3.2.2). Catalysed by adenylosuccinate lyase: I203_102478 (30166408).
3) AMP <=> ADP. ATP + AMP <=> 2 ADP (R00127, EC 2.7.4.3). Catalysed by adenylate kinase: I203_105815 (30161440); adenylate kinase: I203_101109 (30162556). Alternatively: Nucleoside triphosphate + AMP <=> NDP + ADP (R00333, EC 2.7.4.10). Catalysed by nucleoside-triphosphate--adenylate kinase: I203_107398 (30161963).
4) ADP <=> ATP. ATP + NDP <=> ADP + Nucleoside triphosphate (R00331, EC 2.7.4.6). Catalysed by nucleoside-diphosphate kinase: I203_107305 (30161863), I203_102562 (30163360).

[Reaction sequence 2]
1) IMP => Xanthosine 5'-phosphate. IMP + NAD+ + H2O <=> Xanthosine 5'-phosphate + NADH + H+ (R01130, EC 1.1.1.205). Catalysed by IMP dehydrogenase: I203_105610 (30161237).
2) Xanthosine 5'-phosphate => GMP. ATP + Xanthosine 5'-phosphate + Ammonia <=> AMP + Diphosphate + GMP (R01230, EC 6.3.5.2). Catalysed by GMP synthase (glutamine-hydrolysing): I203_106214 (30164501). Alternatively: ATP + Xanthosine 5'-phosphate + L-Glutamine + H2O <=> AMP + Diphosphate + GMP + L-Glutamate (R01231, EC 6.3.5.2). Catalysed by GMP synthase (glutamine-hydrolysing): I203_106214.
3) GMP <=> GDP. ATP + GMP <=> ADP + GDP (R00332, EC 2.7.4.8). Catalysed by guanylate kinase: I203_106229 (30164516).
4) GDP <=> GTP. ATP + GDP <=> ADP + GTP (R00330, EC 2.7.4.6). Catalysed by nucleoside-diphosphate kinase: I203_107305, I203_102562.

[Reaction sequence 3]
1) ADP => dADP. dADP + Thioredoxin disulfide + H2O <=> Thioredoxin + ADP (R02017, EC 1.17.4.1). Catalysed by ribonucleoside-diphosphate reductase subunit M1: I203_104502 (30160367); ribonucleoside-diphosphate reductase subunit M2: I203_105747 (30161372), I203_103052 (30167389).
2) dADP <=> dATP. ATP + dADP <=> ADP + dATP (R01137, EC 2.7.4.6). Catalysed by nucleoside-diphosphate kinase: I203_107305, I203_102562.
3) New starting compound: GDP => dGDP. dGDP + Thioredoxin disulfide + H2O <=> GDP + Thioredoxin (R02019, EC 1.17.4.1). Catalysed by ribonucleoside-diphosphate reductase subunit M1: I203_104502; ribonucleoside-diphosphate reductase subunit M2: I203_105747, I203_103052.
4) dGDP <=> dGTP. ATP + dGDP <=> ADP + dGTP (R01857, EC 2.7.4.6). Catalysed by nucleoside-diphosphate kinase: I203_107305, I203_102562.
5) New starting compound: CDP => dCDP. dCDP + Thioredoxin disulfide + H2O <=> Thioredoxin + CDP (R02024, EC 1.17.4.1). Catalysed by ribonucleoside-diphosphate reductase subunit M1: I203_104502; ribonucleoside-diphosphate reductase subunit M2: I203_105747, I203_103052.
6) dCDP => dCTP. ATP + dCDP <=> ADP + dCTP (R02326, EC 2.7.4.6). Catalysed by nucleoside-diphosphate kinase: I203_107305, I203_102562.
7) New starting compound: UDP => dUDP. dUDP + Thioredoxin disulfide + H2O <=> Thioredoxin + UDP (R02018, EC 1.17.4.1). Catalysed by ribonucleoside-diphosphate reductase subunit M1: I203_104502; ribonucleoside-diphosphate reductase subunit M2: I203_105747, I203_103052.
8) dUDP => dUTP. ATP + dUDP <=> ADP + dUTP (R02331, EC 2.7.4.6). Catalysed by nucleoside-diphosphate kinase: I203_107305, I203_102562.

[Reaction sequence 4 (genes listed for only part of it)]
1) 5-Phospho-alpha-D-ribose 1-diphosphate + L-Glutamine => 5-Phosphoribosylamine. 5-Phosphoribosylamine + Diphosphate + L-Glutamate <=> L-Glutamine + 5-Phospho-alpha-D-ribose 1-diphosphate + H2O (R01072, EC 2.4.2.14). Catalysed by amidophosphoribosyltransferase: I203_106447 (30167535).
2) 5-Phosphoribosylamine => 5'-Phosphoribosylglycinamide. ATP + 5-Phosphoribosylamine + Glycine <=> ADP + Orthophosphate + 5'-Phosphoribosylglycinamide (R04144, EC 6.3.4.13). Catalysed by phosphoribosylamine--glycine ligase / phosphoribosylformylglycinamidine cyclo-ligase: I203_101729 (30167108).
3) 5'-Phosphoribosylglycinamide => 5'-Phosphoribosyl-N-formylglycinamide. 10-Formyltetrahydrofolate + 5'-Phosphoribosylglycinamide <=> Tetrahydrofolate + 5'-Phosphoribosyl-N-formylglycinamide (R04325, EC 2.1.2.2). Catalysed by phosphoribosylglycinamide formyltransferase: I203_106370 (30167460).
4) 5'-Phosphoribosyl-N-formylglycinamide => 2-(Formamido)-N1-(5'-phosphoribosyl)acetamidine. ATP + 5'-Phosphoribosyl-N-formylglycinamide + L-Glutamine + H2O <=> ADP + Orthophosphate + 2-(Formamido)-N1-(5'-phosphoribosyl)acetamidine + L-Glutamate (R04463, EC 6.3.5.3). Catalysed by phosphoribosylformylglycinamidine synthase: I203_103515 (30164198).
5) 2-(Formamido)-N1-(5'-phosphoribosyl)acetamidine => Aminoimidazole ribotide. ATP + 2-(Formamido)-N1-(5'-phosphoribosyl)acetamidine <=> ADP + Orthophosphate + Aminoimidazole ribotide (R04208, EC 6.3.3.1). Catalysed by phosphoribosylamine--glycine ligase / phosphoribosylformylglycinamidine cyclo-ligase: I203_101729.
6) Aminoimidazole ribotide => 5-Carboxyamino-1-(5-phospho-D-ribosyl)imidazole. Reaction R07404. No gene is listed for this step.
7) 5-Carboxyamino-1-(5-phospho-D-ribosyl)imidazole <=> 1-(5-Phospho-D-ribosyl)-5-amino-4-imidazolecarboxylate. Reaction R07405. No gene is listed for this step.
Alternative to steps 6-7: Aminoimidazole ribotide <=> 1-(5-Phospho-D-ribosyl)-5-amino-4-imidazolecarboxylate. 1-(5-Phospho-D-ribosyl)-5-amino-4-imidazolecarboxylate <=> Aminoimidazole ribotide + CO2 (R04209, EC 4.1.1.21). Catalysed by phosphoribosylaminoimidazole carboxylase: I203_102555 (30163353).
8) 1-(5-Phospho-D-ribosyl)-5-amino-4-imidazolecarboxylate <=> 1-(5'-Phosphoribosyl)-5-amino-4-(N-succinocarboxamide)-imidazole. Reaction R04591. No gene is listed for this step.
9) 1-(5'-Phosphoribosyl)-5-amino-4-(N-succinocarboxamide)-imidazole <=> 1-(5'-Phosphoribosyl)-5-amino-4-imidazolecarboxamide. 1-(5'-Phosphoribosyl)-5-amino-4-(N-succinocarboxamide)-imidazole <=> Fumarate + 1-(5'-Phosphoribosyl)-5-amino-4-imidazolecarboxamide (R04559, EC 4.3.2.2). Catalysed by adenylosuccinate lyase: I203_102478.
10) 1-(5'-Phosphoribosyl)-5-amino-4-imidazolecarboxamide => 1-(5'-Phosphoribosyl)-5-formamido-4-imidazolecarboxamide. 10-Formyltetrahydrofolate + 1-(5'-Phosphoribosyl)-5-amino-4-imidazolecarboxamide <=> Tetrahydrofolate + 1-(5'-Phosphoribosyl)-5-formamido-4-imidazolecarboxamide (R04560, EC 2.1.2.3). Catalysed by phosphoribosylaminoimidazolecarboxamide formyltransferase / IMP cyclohydrolase: I203_100832 (30162288).
11) 1-(5'-Phosphoribosyl)-5-formamido-4-imidazolecarboxamide <=> IMP. IMP + H2O <=> 1-(5'-Phosphoribosyl)-5-formamido-4-imidazolecarboxamide (R01127, EC 3.5.4.10). Catalysed by phosphoribosylaminoimidazolecarboxamide formyltransferase / IMP cyclohydrolase: I203_100832.

[Reaction sequence 5 (genes listed for only part of it)]
1) GMP => Guanosine. GMP + H2O <=> Guanosine + Orthophosphate (R01227, EC 3.1.3.5). Catalysed by 5'-nucleotidase: I203_105336 (30160966).
2) Guanosine <=> Guanine. Reaction R02147. No gene is listed for this step.
3) Guanine => Xanthine. Guanine + H2O <=> Xanthine + Ammonia (R01676, EC 3.5.4.3). Catalysed by guanine deaminase: I203_101705 (30167084).
4) Xanthine => Urate. Reaction R02103 or R02107. No gene is listed for this step.

[Further reactions]
AMP => IMP. AMP + H2O <=> IMP + Ammonia (R00181, EC 3.5.4.6). Catalysed by AMP deaminase: I203_106547 (30166770).
IMP => Inosine. IMP + H2O <=> Inosine + Orthophosphate (R01126, EC 3.1.3.5). Catalysed by 5'-nucleotidase: I203_105336.
AMP => Adenosine. AMP + H2O <=> Adenosine + Orthophosphate (R00183, EC 3.1.3.5). Catalysed by 5'-nucleotidase: I203_105336.
Urate => 5-Hydroxyisourate. Urate + Oxygen + H2O <=> 5-Hydroxyisourate + Hydrogen peroxide (R02106, EC 1.7.3.3). Catalysed by urate oxidase: I203_103391 (30165911).
5-Hydroxyisourate => 5-Hydroxy-2-oxo-4-ureido-2,5-dihydro-1H-imidazole-5-carboxylate. 5-Hydroxyisourate + H2O <=> 5-Hydroxy-2-oxo-4-ureido-2,5-dihydro-1H-imidazole-5-carboxylate (R06601, EC 3.5.2.17). Catalysed by 5-hydroxyisourate hydrolase: I203_101154 (30162601).
(S)-Allantoin <=> Allantoate. (S)-Allantoin + H2O <=> Allantoate (R02425, EC 3.5.2.5). Catalysed by allantoinase: I203_107325 (30161883).
D-Ribose 5-phosphate => 5-Phospho-alpha-D-ribose 1-diphosphate. ATP + D-Ribose 5-phosphate <=> AMP + 5-Phospho-alpha-D-ribose 1-diphosphate (R01049, EC 2.7.6.1). Catalysed by ribose-phosphate pyrophosphokinase: I203_104787 (30160083), I203_106301 (30164587).
1-(5'-Phosphoribosyl)-5-amino-4-imidazolecarboxamide <=> 5-Amino-4-imidazolecarboxyamide. 1-(5'-Phosphoribosyl)-5-amino-4-imidazolecarboxamide + Diphosphate <=> 5-Amino-4-imidazolecarboxyamide + 5-Phospho-alpha-D-ribose 1-diphosphate (R04378, EC 2.4.2.7). Catalysed by adenine phosphoribosyltransferase: I203_107658 (30162219).
dAMP <=> dADP. ATP + dAMP <=> ADP + dADP (R01547, EC 2.7.4.3). Catalysed by adenylate kinase: I203_105815; adenylate kinase: I203_101109.
dAMP <=> Deoxyadenosine. dAMP + H2O <=> Deoxyadenosine + Orthophosphate (R02088, EC 3.1.3.5, 3.1.3.89). Catalysed by 5'-nucleotidase: I203_105336; 5'-deoxynucleotidase: I203_107678 (30162239).
AMP <=> Adenine. AMP + Diphosphate <=> Adenine + 5-Phospho-alpha-D-ribose 1-diphosphate (R00190, EC 2.4.2.7). Catalysed by adenine phosphoribosyltransferase: I203_107658.
Adenosine <=> AMP. ATP + Adenosine <=> ADP + AMP (R00185, EC 2.7.1.20). Catalysed by adenosine kinase: I203_107698 (30162260).
Xanthosine 5'-phosphate => Xanthosine. Xanthosine 5'-phosphate + H2O <=> Xanthosine + Orthophosphate (R02719, EC 3.1.3.5). Catalysed by 5'-nucleotidase: I203_105336.
Urea => HCO3- + Ammonia. Urea + 2 H2O <=> HCO3- + 2 Ammonia (R13420, EC 3.5.1.5). Catalysed by urease: I203_101112 (30162559).
ATP => 3',5'-Cyclic AMP. ATP <=> 3',5'-Cyclic AMP + Diphosphate (R00089, EC 4.6.1.1). Catalysed by adenylate cyclase: I203_103158 (30167282).
dGTP => dGMP. dGTP + H2O <=> dGMP + Diphosphate (R01855, EC 3.6.1.-). Catalysed by XTP/dITP diphosphohydrolase: I203_104101 (30166220).
dGMP <=> Deoxyguanosine. dGMP + H2O <=> Deoxyguanosine + Orthophosphate (R01968, EC 3.1.3.5, 3.1.3.89). Catalysed by 5'-nucleotidase: I203_105336; 5'-deoxynucleotidase: I203_107678.
dGMP <=> dGDP. ATP + dGMP <=> ADP + dGDP (R02090, EC 2.7.4.8). Catalysed by guanylate kinase: I203_106229.
N6-Succino-2-amino-2'-deoxyadenylate => dZMP. N6-Succino-2-amino-2'-deoxyadenylate <=> dZMP + Fumarate (R12851, EC 4.3.2.2). Catalysed by adenylosuccinate lyase: I203_102478.
dZMP => dZDP. dZMP + ATP <=> dZDP + ADP (R12852, EC 2.7.4.8). Catalysed by guanylate kinase: I203_106229.
dZDP => dZTP. dZDP + ATP <=> dZTP + ADP (R12853, EC 2.7.4.6). Catalysed by nucleoside-diphosphate kinase: I203_107305, I203_102562.
Guanosine 3'-diphosphate 5'-triphosphate <=> Guanosine 3',5'-bis(diphosphate). Guanosine 3'-diphosphate 5'-triphosphate + H2O <=> Guanosine 3',5'-bis(diphosphate) + Orthophosphate (R03409, EC 3.6.1.11). Catalysed by exopolyphosphatase: I203_102859 (30163646).
Guanosine 3',5'-bis(diphosphate) <=> GDP. Guanosine 3',5'-bis(diphosphate) + H2O <=> GDP + Diphosphate (R00336, EC 3.1.7.2). Catalysed by guanosine-3',5'-bis(diphosphate) 3'-pyrophosphohydrolase: I203_102256 (30163267).
GTP => 3',5'-Cyclic GMP. GTP <=> 3',5'-Cyclic GMP + Diphosphate (R00434, EC 4.6.1.1). Catalysed by adenylate cyclase: I203_103158.
P1,P3-Bis(5'-adenosyl) triphosphate => ADP. P1,P3-Bis(5'-adenosyl) triphosphate + H2O <=> ADP + AMP (R00187, EC 3.6.1.29). Catalysed by bis(5'-adenosyl)-triphosphatase: I203_101122 (30162569).
IDP <=> ITP. ATP + IDP <=> ADP + ITP (R00722, EC 2.7.4.6). Catalysed by nucleoside-diphosphate kinase: I203_107305, I203_102562.
ITP => IMP. ITP + H2O <=> IMP + Diphosphate (R00720, EC 3.6.1.66). Catalysed by XTP/dITP diphosphohydrolase: I203_104101.
ADP-ribose => D-Ribose 5-phosphate. ADP-ribose + H2O <=> AMP + D-Ribose 5-phosphate (R01054, EC 3.6.1.13, 3.6.1.-). Catalysed by ADP-ribose diphosphatase: I203_101493 (30165358).
alpha-D-Ribose 1-phosphate <=> D-Ribose 5-phosphate (R01057, EC 5.4.2.2). Catalysed by phosphoglucomutase: I203_101728 (30167106).
XTP => Xanthosine 5'-phosphate. XTP + H2O <=> Xanthosine 5'-phosphate + Diphosphate (R02720, EC 3.6.1.66). Catalysed by XTP/dITP diphosphohydrolase: I203_104101.
dIDP <=> dITP. ATP + dIDP <=> ADP + dITP (R03530, EC 2.7.4.6). Catalysed by nucleoside-diphosphate kinase: I203_107305, I203_102562.
dITP => 2'-Deoxyinosine 5'-phosphate. dITP + H2O <=> 2'-Deoxyinosine 5'-phosphate + Diphosphate (R03531, EC 3.6.1.66). Catalysed by XTP/dITP diphosphohydrolase: I203_104101.
Sulfate => Adenylyl sulfate. ATP + Sulfate <=> Diphosphate + Adenylyl sulfate (R00529, EC 2.7.7.4). Catalysed by sulfate adenylyltransferase: I203_103479 (30165995).
Adenylyl sulfate => 3'-Phosphoadenylyl sulfate. ATP + Adenylyl sulfate <=> ADP + 3'-Phosphoadenylyl sulfate (R00509, EC 2.7.1.25). Catalysed by adenylylsulfate kinase: I203_104508 (30160361).

The pathway described above: Purine metabolism - Kwoniella mangroviensis
KEGG pathway kmg00230
Class: Metabolism > Nucleotide metabolism

[Modules complete in this genome]
Adenine ribonucleotide biosynthesis, IMP => ADP,ATP (M00049)
Guanine ribonucleotide biosynthesis, IMP => GDP,GTP (M00050)
Deoxyribonucleotide biosynthesis, ADP/GDP/CDP/UDP => dATP/dGTP/dCTP/dUTP (M00053)
PRPP biosynthesis, ribose-5P => PRPP (M00005)
